Threonine and Lysine Metabolism in Fontibacillus panacisegetis DSM 28129
Subsystem of EMBL GEMs Fontibacillus panacisegetis DSM 28129, a genome-scale metabolic model of Fontibacillus panacisegetis DSM 28129. It holds 14 reactions and 18 genes.
The model file names no subsystems; reactions are grouped by the subsystem or pathway that their identifiers have in BiGG, VMH, KEGG or MetaCyc, so a group may be only a fragment of its pathway.

1. Aspartate kinase (ASPK), EC 2.7.2.4
   L-Aspartate + ATP ⇌ 4-Phospho-L-aspartate + ADP  (cytosol)
   Genes: WP_091226224.1 or WP_091234063.1

2. Aspartate-semialdehyde dehydrogenase (ASAD), EC 1.2.1.11
   L-Aspartate 4-semialdehyde + Nicotinamide adenine dinucleotide phosphate + Phosphate ⇌ 4-Phospho-L-aspartate + H+ + Nicotinamide adenine dinucleotide phosphate - reduced  (cytosol)
   Genes: WP_091226226.1

3. L-allo-threonine dehydrogenase (ATHRDHr), EC 1.1.1.381
   L-Allo-threonine + Nicotinamide adenine dinucleotide phosphate ⇌ L-2-Amino-3-oxobutanoate + H+ + Nicotinamide adenine dinucleotide phosphate - reduced  (cytosol)
   Genes: WP_091228161.1 or WP_091230634.1

4. Homoserine dehydrogenase (NADPH) (HSDy), EC 1.1.1.3
   L-Homoserine + Nicotinamide adenine dinucleotide phosphate ⇌ L-Aspartate 4-semialdehyde + H+ + Nicotinamide adenine dinucleotide phosphate - reduced  (cytosol)
   Genes: WP_091228501.1

5. Dihydrodipicolinate synthase (DHDPS)
   L-Aspartate 4-semialdehyde + Pyruvate → 2,3-Dihydrodipicolinate + H+ + 2 H2O  (cytosol)
   Genes: WP_091226223.1

6. Dihydrodipicolinate reductase (NADPH) (DHDPRy), EC 1.3.1.26
   2,3-Dihydrodipicolinate + H+ + Nicotinamide adenine dinucleotide phosphate - reduced → Nicotinamide adenine dinucleotide phosphate + 2,3,4,5-Tetrahydrodipicolinate  (cytosol)
   Genes: WP_091229634.1

7. Tetrahydrodipicolinate succinylase (THDPS), EC 2.3.1.117
   H2O + Succinyl-CoA + 2,3,4,5-Tetrahydrodipicolinate → Coenzyme A + N-Succinyl-2-L-amino-6-oxoheptanedioate  (cytosol)
   Genes: WP_091235944.1

8. Succinyldiaminopimelate transaminase (SDPTA), EC 2.6.1.17
   2-Oxoglutarate + N-Succinyl-LL-2,6-diaminoheptanedioate ⇌ L-Glutamate + N-Succinyl-2-L-amino-6-oxoheptanedioate  (cytosol)
   Genes: WP_091228852.1 or WP_091230442.1

9. Homoserine kinase (HSK), EC 2.7.1.39
   ATP + L-Homoserine → ADP + H+ + O-Phospho-L-homoserine  (cytosol)
   Genes: WP_091228498.1

10. Threonine synthase (THRS), EC 4.2.3.1
   H2O + O-Phospho-L-homoserine → Phosphate + L-Threonine  (cytosol)
   Genes: WP_091230735.1

11. Succinyl-diaminopimelate desuccinylase (SDPDS), EC 3.5.1.18
   H2O + N-Succinyl-LL-2,6-diaminoheptanedioate → LL-2,6-Diaminoheptanedioate + Succinate  (cytosol)
   Genes: WP_091233384.1 or WP_091235840.1

12. Diaminopimelate epimerase (DAPE), EC 5.1.1.7
   LL-2,6-Diaminoheptanedioate ⇌ Meso-2,6-Diaminoheptanedioate  (cytosol)
   Genes: WP_091227827.1

13. Diaminopimelate decarboxylase (DAPDC), EC 4.1.1.20
   Meso-2,6-Diaminoheptanedioate + H+ → CO2 + L-Lysine  (cytosol)
   Genes: WP_091234993.1

14. Lysine decarboxylase (LYSDC), EC 4.1.1.18
   H+ + L-Lysine → 1,5-Diaminopentane + CO2  (cytosol)
   Genes: WP_091234827.1

Genes: WP_091226226.1, WP_091226224.1, WP_091234063.1, WP_091228161.1, WP_091230634.1, WP_091234993.1, WP_091227827.1, WP_091229634.1, WP_091226223.1, WP_091228501.1, WP_091228498.1, WP_091234827.1, WP_091233384.1, WP_091235840.1, WP_091228852.1, WP_091230442.1, WP_091235944.1, WP_091230735.1